AGORA2 Lactobacillus saerimneri 30a: Urea cycle
Organism: Lactobacillus saerimneri 30a
3 reactions and 4 genes.
Reactions are grouped by the subsystem they have in other AGORA2 strains.

reaction | equation | compartment | EC | gene rule | PMID
ACODAr: Acetylornithine deacetylase, reversible | N(2)-acetyl-L-ornithine + H2O ⇌ Acetate + Ornithine | cytoplasm | 3.5.1.14, 3.5.1.16 | D271_RS00710 | -
ORNDC: Ornithine Decarboxylase | H+ + Ornithine → CO2 + Putrescine | cytoplasm | 4.1.1.17 | D271_RS04295 or D271_RS05200 or D271_RS05325 | -
G5SADs: L-Glutamate 5-Semialdehyde Dehydratase (Spontaneous) | L-Glutamate 5-semialdehyde → 1-Pyrroline-5-carboxylate + H2O + H+ | cytoplasm | - | - | -